Amino acid metabolism > degradation > arginine > urease accessory protein activities > urease accessory protein (ureF)
Aquilegia oxysepala, MapMan bin assignment (PLAZA 5.0)

Identifier: 4.2.1.3.2
Parent bin: Amino acid metabolism > degradation > arginine > urease accessory protein activities

Genes assigned to this bin (1):
- Aqoxy1G01328
